# Lysine degradation - Nicotiana sylvestris (wood tobacco)
KEGG pathway nsy00310
Organism: Nicotiana sylvestris (wood tobacco) (Eukaryotes > Plants > Eudicots > Nightshade family)
Projected from a reference pathway through KEGG orthologs, so not all of it need apply to this organism.
Class: Metabolism > Amino acid metabolism

[Reactions]
  Crotonoyl-CoA => (S)-3-Hydroxybutanoyl-CoA. (S)-3-Hydroxybutanoyl-CoA <=> Crotonoyl-CoA + H2O (R03026, EC 4.2.1.17). Catalysed by enoyl-CoA hydratase: 104216994.
  Acetoacetyl-CoA => Acetyl-CoA. 2 Acetyl-CoA <=> CoA + Acetoacetyl-CoA (R00238, EC 2.3.1.9). Catalysed by acetyl-CoA C-acetyltransferase: 104212058, 104214082, 104235602.
  Delta1-Piperideine-2-carboxylate => L-Pipecolate. L-Pipecolate + NADP+ <=> Delta1-Piperideine-2-carboxylate + NADPH + H+ (R02203, EC 1.5.1.1). Catalysed by 1-piperideine-2-carboxylate/1-pyrroline-2-carboxylate reductase [NAD(P)H]: 104248349.
  2-Oxoadipate => (R)-2-Hydroxyglutarate. 2-Oxoadipate + Oxygen <=> (R)-2-Hydroxyglutarate + CO2 (R13011, EC 1.13.11.93). Catalysed by 2-oxoadipate dioxygenase/decarboxylase: 104243986.
  L-Lysine => N6-(L-1,3-Dicarboxypropyl)-L-lysine. N6-(L-1,3-Dicarboxypropyl)-L-lysine + NADP+ + H2O <=> L-Lysine + 2-Oxoglutarate + NADPH + H+ (R00716, EC 1.5.1.8). Catalysed by alpha-aminoadipic semialdehyde synthase: 104234932.
  N6-(L-1,3-Dicarboxypropyl)-L-lysine <=> L-2-Aminoadipate 6-semialdehyde. N6-(L-1,3-Dicarboxypropyl)-L-lysine + NAD+ + H2O <=> L-Glutamate + L-2-Aminoadipate 6-semialdehyde + NADH + H+ (R02313, EC 1.5.1.9). Catalysed by alpha-aminoadipic semialdehyde synthase: 104234932.
  L-2-Aminoadipate 6-semialdehyde => L-2-Aminoadipate. L-2-Aminoadipate 6-semialdehyde + NAD+ + H2O <=> L-2-Aminoadipate + NADH + H+ (R03102, EC 1.2.1.31). Catalysed by aldehyde dehydrogenase family 7 member A1: 104236891.
  L-2-Aminoadipate 6-semialdehyde => L-2-Aminoadipate. L-2-Aminoadipate 6-semialdehyde + NADP+ + H2O <=> L-2-Aminoadipate + NADPH + H+ (R03103, EC 1.2.1.31). Catalysed by aldehyde dehydrogenase family 7 member A1: 104236891.
  [Dihydrolipoyllysine-residue succinyltransferase] S-glutaryldihydrolipoyllysine => Glutaryl-CoA. Glutaryl-CoA + Enzyme N6-(dihydrolipoyl)lysine <=> CoA + [Dihydrolipoyllysine-residue succinyltransferase] S-glutaryldihydrolipoyllysine (R02571, EC 2.3.1.61). Catalysed by 2-oxoglutarate dehydrogenase E2 component (dihydrolipoamide succinyltransferase): 104218123, 104248227.
  Enzyme N6-(dihydrolipoyl)lysine => Enzyme N6-(lipoyl)lysine. Enzyme N6-(dihydrolipoyl)lysine + NAD+ <=> Enzyme N6-(lipoyl)lysine + NADH + H+ (R07618, EC 1.8.1.4). Catalysed by dihydrolipoyl dehydrogenase: 104214154, 104223186, 104225038, 104240233, 104246152.
  Delta1-Piperideine-2-carboxylate => L-Pipecolate. L-Pipecolate + NAD+ <=> Delta1-Piperideine-2-carboxylate + NADH + H+ (R02201, EC 1.5.1.1). Catalysed by 1-piperideine-2-carboxylate/1-pyrroline-2-carboxylate reductase [NAD(P)H]: 104248349.
  L-Pipecolate => (S)-2,3,4,5-Tetrahydropyridine-2-carboxylate. L-Pipecolate + Oxygen <=> (S)-2,3,4,5-Tetrahydropyridine-2-carboxylate + Hydrogen peroxide (R02204, EC 1.5.3.7). Catalysed by sarcosine oxidase / L-pipecolate oxidase: 104229116.
  Protein lysine => Protein N6-methyl-L-lysine. Protein lysine + S-Adenosyl-L-methionine <=> Protein N6-methyl-L-lysine + S-Adenosyl-L-homocysteine (R03875, EC 2.1.1.354, 2.1.1.355, 2.1.1.356, 2.1.1.357, 2.1.1.368, 2.1.1.369, 2.1.1.60). Catalysed by [histone H3]-lysine9 N-trimethyltransferase EHMT: 104226196, 104233835, 104244020, 104246210; [histone H3]-lysine4/36 N-trimethyltransferase SMYD: 104216259; [histone H3]-lysine27 N-trimethyltransferase EZH2: 104232085; [histone H3]-lysine36 N-dimethyltransferase SETMAR: 104239759; calmodulin-lysine N-methyltransferase: 104241887, 104242558; [histone H3]-lysine4 N-trimethyltransferase ATXR3: 104237915; [histone H3]-lysine9 N-dimethyltransferase: 104238051, 104242035; [histone H3]-lysine27 N-methyltransferase: 104228166, 104233385.
  Protein N6-methyl-L-lysine => Protein N6,N6-dimethyl-L-lysine. S-Adenosyl-L-methionine + Protein N6-methyl-L-lysine <=> S-Adenosyl-L-homocysteine + Protein N6,N6-dimethyl-L-lysine (R04866, EC 2.1.1.354, 2.1.1.355, 2.1.1.356, 2.1.1.357, 2.1.1.368, 2.1.1.60). Catalysed by [histone H3]-lysine9 N-trimethyltransferase EHMT: 104226196, 104233835, 104244020, 104246210; [histone H3]-lysine4/36 N-trimethyltransferase SMYD: 104216259; [histone H3]-lysine27 N-trimethyltransferase EZH2: 104232085; [histone H3]-lysine36 N-dimethyltransferase SETMAR: 104239759; calmodulin-lysine N-methyltransferase: 104241887, 104242558; [histone H3]-lysine4 N-trimethyltransferase ATXR3: 104237915; [histone H3]-lysine9 N-dimethyltransferase: 104238051, 104242035.
  Protein N6,N6-dimethyl-L-lysine => Protein N6,N6,N6-trimethyl-L-lysine. S-Adenosyl-L-methionine + Protein N6,N6-dimethyl-L-lysine <=> S-Adenosyl-L-homocysteine + Protein N6,N6,N6-trimethyl-L-lysine (R04867, EC 2.1.1.354, 2.1.1.355, 2.1.1.356, 2.1.1.60). Catalysed by [histone H3]-lysine9 N-trimethyltransferase EHMT: 104226196, 104233835, 104244020, 104246210; [histone H3]-lysine4/36 N-trimethyltransferase SMYD: 104216259; [histone H3]-lysine27 N-trimethyltransferase EZH2: 104232085; calmodulin-lysine N-methyltransferase: 104241887, 104242558; [histone H3]-lysine4 N-trimethyltransferase ATXR3: 104237915.
  4-Trimethylammoniobutanal => 4-Trimethylammoniobutanoate. 4-Trimethylammoniobutanal + NAD+ + H2O <=> 4-Trimethylammoniobutanoate + NADH + H+ (R03283, EC 1.2.1.3). Catalysed by aldehyde dehydrogenase (NAD+): 104212298, 104213866, 104214464, 104219448, 104230255, 104236370, 104237629; aldehyde dehydrogenase family 7 member A1: 104236891.
